# Lipopolysaccharide biosynthesis - Populus alba (white poplar)
KEGG pathway palz00540
Organism: Populus alba (white poplar) (Eukaryotes > Plants > Eudicots > Willow family)
The steps and any description are KEGG's general ones. This genome's genes are matched to them by orthology.
Class: Metabolism > Glycan biosynthesis and metabolism

[KDO2-lipid A biosynthesis, Raetz pathway, LpxL-LpxM type (module M00060, partly present)]
Step 1: UDP-N-acetyl-alpha-D-glucosamine => UDP-3-O-(3-hydroxytetradecanoyl)-N-acetylglucosamine. (3R)-3-Hydroxytetradecanoyl-[acyl-carrier protein] + UDP-N-acetyl-alpha-D-glucosamine <=> Acyl-carrier protein + UDP-3-O-(3-hydroxytetradecanoyl)-N-acetylglucosamine (R04567, EC 2.3.1.129). Catalysed by UDP-N-acetylglucosamine acyltransferase: 118047942.
Step 2: UDP-3-O-(3-hydroxytetradecanoyl)-N-acetylglucosamine => UDP-3-O-(3-hydroxytetradecanoyl)-D-glucosamine. UDP-3-O-(3-hydroxytetradecanoyl)-N-acetylglucosamine + H2O <=> UDP-3-O-(3-hydroxytetradecanoyl)-D-glucosamine + Acetate (R04587, EC 3.5.1.108). Catalysed by UDP-3-O-[3-hydroxymyristoyl] N-acetylglucosamine deacetylase: 118046440.
Step 3: UDP-3-O-(3-hydroxytetradecanoyl)-D-glucosamine => UDP-2,3-bis(3-hydroxytetradecanoyl)glucosamine. UDP-3-O-(3-hydroxytetradecanoyl)-D-glucosamine + (3R)-3-Hydroxytetradecanoyl-[acyl-carrier protein] <=> UDP-2,3-bis(3-hydroxytetradecanoyl)glucosamine + Acyl-carrier protein (R04550, EC 2.3.1.191). Catalysed by UDP-3-O-[3-hydroxymyristoyl] glucosamine N-acyltransferase: 118047338.
Step 4: UDP-2,3-bis(3-hydroxytetradecanoyl)glucosamine => Lipid X. Reaction R04549. No gene is listed for this step.
Step 5: UDP-2,3-bis(3-hydroxytetradecanoyl)glucosamine + Lipid X => Lipid A disaccharide. UDP-2,3-bis(3-hydroxytetradecanoyl)glucosamine + Lipid X <=> UDP + Lipid A disaccharide (R04606, EC 2.4.1.182). Catalysed by lipid-A-disaccharide synthase: 118034722.
Step 6: Lipid A disaccharide => 2,3,2'3'-Tetrakis(3-hydroxytetradecanoyl)-D-glucosaminyl-1,6-beta-D-glucosamine 1,4'-bisphosphate. ATP + Lipid A disaccharide <=> ADP + 2,3,2'3'-Tetrakis(3-hydroxytetradecanoyl)-D-glucosaminyl-1,6-beta-D-glucosamine 1,4'-bisphosphate (R04657, EC 2.7.1.130). Catalysed by tetraacyldisaccharide 4'-kinase: 118062986.
Step 7: 2,3,2'3'-Tetrakis(3-hydroxytetradecanoyl)-D-glucosaminyl-1,6-beta-D-glucosamine 1,4'-bisphosphate => 3-Deoxy-D-manno-octulosonyl-lipid IV(A). 2,3,2'3'-Tetrakis(3-hydroxytetradecanoyl)-D-glucosaminyl-1,6-beta-D-glucosamine 1,4'-bisphosphate + CMP-3-deoxy-D-manno-octulosonate <=> 3-Deoxy-D-manno-octulosonyl-lipid IV(A) + CMP (R04658, EC 2.4.99.12). Catalysed by 3-deoxy-D-manno-octulosonic-acid transferase: 118044977.
Step 8: 3-Deoxy-D-manno-octulosonyl-lipid IV(A) => KDO2-lipid IVA. 3-Deoxy-D-manno-octulosonyl-lipid IV(A) + CMP-3-deoxy-D-manno-octulosonate <=> KDO2-lipid IVA + CMP (R05074, EC 2.4.99.13). Catalysed by 3-deoxy-D-manno-octulosonic-acid transferase: 118044977.
Step 9: KDO2-lipid IVA => Lauroyl-KDO2-lipid IV(A). Reaction R05146. No gene is listed for this step.
Step 10: Lauroyl-KDO2-lipid IV(A) => KDO2-lipid A. Reaction R05075. No gene is listed for this step.

[Further reactions]
  3-Deoxy-D-manno-octulosonyl-lipid IV(A) + CMP-3-deoxy-D-manno-octulosonate <=> Di[3-deoxy-D-manno-octulosonyl]-lipid IV(A) + CMP (R06285, EC 2.4.99.13). Catalysed by 3-deoxy-D-manno-octulosonic-acid transferase: 118044977.
